EMBL GEMs Haloplasma contractile SSD 17B: Pentose phosphate pathway
Organism: Haloplasma contractile SSD 17B
12 reactions and 9 genes.
The model file names no subsystems; reactions are grouped by the subsystem or pathway that their identifiers have in BiGG, VMH, KEGG or MetaCyc, so a group may be only a fragment of its pathway.

- 2-Dehydro-3-deoxy-D-gluconate 6-phosphate => Glyceraldehyde 3-phosphate + Pyruvate in the cytosol. 2-dehydro-3-deoxy-phosphogluconate aldolase (EC 4.1.2.55), encoded by WP_008825652.1.
- Glyceraldehyde 3-phosphate + Sedoheptulose 7-phosphate <=> D-Erythrose 4-phosphate + D-Fructose 6-phosphate in the cytosol. Transaldolase (EC 2.2.1.2), encoded by WP_008827083.1.
- Sedoheptulose 1,7-bisphosphate <=> Dihydroxyacetone phosphate + D-Erythrose 4-phosphate in the cytosol. Sedoheptulose 1,7-bisphosphate D-glyceraldehyde-3-phosphate-lyase (EC 4.1.2.13), no gene assigned.
- D-Erythrose 4-phosphate + D-Xylulose 5-phosphate <=> D-Fructose 6-phosphate + Glyceraldehyde 3-phosphate in the cytosol. Transketolase (EC 2.2.1.1), encoded by WP_008826149.1.
- Alpha-D-Ribose 5-phosphate + D-Xylulose 5-phosphate <=> Glyceraldehyde 3-phosphate + Sedoheptulose 7-phosphate in the cytosol. Transketolase (EC 2.2.1.1), encoded by WP_008826149.1.
- ATP + Sedoheptulose 7-phosphate => ADP + H+ + Sedoheptulose 1,7-bisphosphate in the cytosol. Phosphofructokinase (s7p) (EC 2.7.1.11), encoded by WP_008825610.1.
- D-Glucose 6-phosphate + NADP+ <=> 6-phospho-D-glucono-1,5-lactone + H+ + NADPH in the cytosol. Glucose 6-phosphate dehydrogenase (EC 1.1.1.49), encoded by WP_040462126.1.
- D-Glucose 6-phosphate <=> Beta D glucose 6 phosphate in the cytosol. Glucose 6 phosphate isomerase (EC 5.3.1.9), encoded by WP_008826517.1.
- NADP+ + Beta D glucose 6 phosphate => 6-phospho-D-glucono-1,5-lactone + H+ + NADPH in the cytosol. Beta-D-Glucose-6-phosphate NADP+ 1-oxoreductase (EC 1.1.1.49), encoded by WP_040462126.1.
- 6-Phospho-D-gluconate + NADP+ => CO2 + NADPH + D-Ribulose 5-phosphate in the cytosol. Phosphogluconate dehydrogenase (EC 1.1.1.44), encoded by WP_008824575.1.
- D-Ribulose 5-phosphate <=> D-Xylulose 5-phosphate in the cytosol. Ribulose 5-phosphate 3-epimerase (EC 5.1.3.1), encoded by WP_008826465.1.
- Alpha-D-Ribose 5-phosphate <=> D-Ribulose 5-phosphate in the cytosol. Ribose-5-phosphate isomerase (EC 5.3.1.6), encoded by WP_008826654.1.